Pathway: Glyoxylate and dicarboxylate metabolism - Castellaniella ginsengisoli
KEGG pathway cgin00630
Organism: Castellaniella ginsengisoli (Prokaryotes > Bacteria > Betaproteobacteria > Castellaniella)
Projected from a reference pathway through KEGG orthologs, so not all of it need apply to this organism.
Class: Metabolism > Carbohydrate metabolism

Glyoxylate cycle (module M00012, complete in this genome)
(1) Acetyl-CoA + Oxaloacetate <=> Citrate. Citrate + CoA <=> Acetyl-CoA + H2O + Oxaloacetate (R00351, EC 2.3.3.1, 2.3.3.5). Catalysed by citrate synthase: ABRZ00_09610; 2-methylcitrate synthase: prpC (ABRZ00_09565).
(2) Citrate <=> cis-Aconitate. Citrate <=> cis-Aconitate + H2O (R01325, EC 4.2.1.3). Catalysed by aconitate hydratase 2 / 2-methylisocitrate dehydratase: acnB (ABRZ00_09545); aconitate hydratase A / 2-methylisocitrate dehydratase: acnA (ABRZ00_04015).
(3) cis-Aconitate <=> Isocitrate. Isocitrate <=> cis-Aconitate + H2O (R01900, EC 4.2.1.3). Catalysed by aconitate hydratase 2 / 2-methylisocitrate dehydratase: acnB; aconitate hydratase A / 2-methylisocitrate dehydratase: acnA.
(4) Isocitrate => Glyoxylate. Isocitrate <=> Succinate + Glyoxylate (R00479, EC 4.1.3.1). Catalysed by isocitrate/methylisocitrate lyase: aceA (ABRZ00_00890).
(5) Acetyl-CoA + Glyoxylate <=> (S)-Malate. (S)-Malate + CoA <=> Acetyl-CoA + H2O + Glyoxylate (R00472, EC 2.3.3.9). Catalysed by malate synthase: ABRZ00_05110.
(6) (S)-Malate <=> Oxaloacetate. (S)-Malate + NAD+ <=> Oxaloacetate + NADH + H+ (R00342, EC 1.1.1.37). Catalysed by malate dehydrogenase: ABRZ00_09575.

Further reactions
  Acetyl-CoA => Acetoacetyl-CoA. 2 Acetyl-CoA <=> CoA + Acetoacetyl-CoA (R00238, EC 2.3.1.9). Catalysed by acetyl-CoA C-acetyltransferase: ABRZ00_04845, ABRZ00_05560, ABRZ00_13375.
  Acetoacetyl-CoA => (R)-3-Hydroxybutanoyl-CoA. (R)-3-Hydroxybutanoyl-CoA + NADP+ <=> Acetoacetyl-CoA + NADPH + H+ (R01977, EC 1.1.1.36). Catalysed by acetoacetyl-CoA reductase: ABRZ00_09840.
  Propanoyl-CoA => (S)-Methylmalonyl-CoA. ATP + Propanoyl-CoA + HCO3- <=> ADP + Orthophosphate + (S)-Methylmalonyl-CoA (R01859, EC 6.4.1.3). Catalysed by acetyl-CoA/propionyl-CoA/long-chain acyl-CoA carboxylase, biotin carboxylase, biotin carboxyl carrier protein: ABRZ00_09400.
  2-Phosphoglycolate => Glycolate. 2-Phosphoglycolate + H2O <=> Glycolate + Orthophosphate (R01334, EC 3.1.3.18). Catalysed by phosphoglycolate phosphatase: ABRZ00_02020, ABRZ00_07095.
  Glycolate + Oxygen <=> Glyoxylate + Hydrogen peroxide (R00475, EC 1.1.3.15). Catalysed by glycolate dehydrogenase FAD-linked subunit: ABRZ00_00775; glycolate dehydrogenase FAD-binding subunit: glcE (ABRZ00_00770); glycolate dehydrogenase iron-sulfur subunit: glcF (ABRZ00_00765).
  Hydrogen peroxide => Oxygen. 2 Hydrogen peroxide <=> Oxygen + 2 H2O (R00009, EC 1.11.1.6). Catalysed by catalase: ABRZ00_07455.
  Glyoxylate + L-Glutamate => 2-Oxoglutarate + Glycine. Glycine + 2-Oxoglutarate <=> Glyoxylate + L-Glutamate (R00372, EC 2.6.1.-). Catalysed by 2-aminoadipate transaminase: ABRZ00_04525.
  Glyoxylate => Glycine. L-Alanine + Glyoxylate <=> Pyruvate + Glycine (R00369, EC 2.6.1.-). Catalysed by 2-aminoadipate transaminase: ABRZ00_04525.
  Glycine => L-Serine. 5,10-Methylenetetrahydrofolate + Glycine + H2O <=> Tetrahydrofolate + L-Serine (R00945, EC 2.1.2.1). Catalysed by glycine hydroxymethyltransferase: glyA (ABRZ00_06780).
  Hydroxypyruvate => D-Glycerate. D-Glycerate + NAD+ <=> Hydroxypyruvate + NADH + H+ (R01388, EC 1.1.1.29). Catalysed by glycerate dehydrogenase: ABRZ00_12000.
  Glycine => Ammonia. Glycine + Tetrahydrofolate + NAD+ <=> 5,10-Methylenetetrahydrofolate + Ammonia + CO2 + NADH + H+ (R01221, EC 1.4.1.27). Catalysed by glycine cleavage system P protein (glycine dehydrogenase): gcvP (ABRZ00_08710); dihydrolipoyl dehydrogenase: lpdA (ABRZ00_09730), lpdA (ABRZ00_11440), lpdA (ABRZ00_12340), ABRZ00_12380; glycine cleavage system T protein (aminomethyltransferase): gcvT (ABRZ00_08700); glycine cleavage system H protein: gcvH (ABRZ00_08705).
  Glyoxylate => 2-Hydroxy-3-oxopropanoate. 2 Glyoxylate <=> 2-Hydroxy-3-oxopropanoate + CO2 (R00013, EC 4.1.1.47). Catalysed by tartronate-semialdehyde synthase: gcl (ABRZ00_05080).
  Glycolate => Glyoxylate. Glycolate + Acceptor <=> Glyoxylate + Reduced acceptor (R00476, EC 1.1.99.14). Catalysed by glycolate dehydrogenase FAD-linked subunit: ABRZ00_00775; glycolate dehydrogenase FAD-binding subunit: glcE; glycolate dehydrogenase iron-sulfur subunit: glcF.
  Glycolate <=> Glyoxylate. Glycolate + NAD+ <=> Glyoxylate + NADH + H+ (R00717, EC 1.1.1.29). Catalysed by glycerate dehydrogenase: ABRZ00_12000.
  L-Glutamate => L-Glutamine. ATP + L-Glutamate + Ammonia <=> ADP + Orthophosphate + L-Glutamine (R00253, EC 6.3.1.2). Catalysed by glutamine synthetase: glnA (ABRZ00_11885).
  Hydroxypyruvate <=> 2-Hydroxy-3-oxopropanoate (R01394, EC 5.3.1.22). Catalysed by hydroxypyruvate isomerase: hyi (ABRZ00_05085).
  D-Glycerate <=> 2-Hydroxy-3-oxopropanoate. D-Glycerate + NAD+ <=> 2-Hydroxy-3-oxopropanoate + NADH + H+ (R01745, EC 1.1.1.60). Catalysed by 2-hydroxy-3-oxopropionate reductase: glxR (ABRZ00_05090).
  D-Glycerate <=> 2-Hydroxy-3-oxopropanoate. D-Glycerate + NADP+ <=> 2-Hydroxy-3-oxopropanoate + NADPH + H+ (R01747, EC 1.1.1.60). Catalysed by 2-hydroxy-3-oxopropionate reductase: glxR.
  D-Glycerate => 2-Phospho-D-glycerate. D-Glycerate + ATP <=> 2-Phospho-D-glycerate + ADP (R08572, EC 2.7.1.165). Catalysed by glycerate 2-kinase: ABRZ00_05095.
  Acetate => Acetyl-CoA. ATP + Acetate + CoA <=> AMP + Diphosphate + Acetyl-CoA (R00235, EC 6.2.1.1). Catalysed by acetyl-CoA synthetase: acs (ABRZ00_01820), ABRZ00_02655, acs (ABRZ00_13180).
  4-Hydroxy-2-oxoglutarate <=> Pyruvate + Glyoxylate (R00470, EC 4.1.3.42). Catalysed by 2-dehydro-3-deoxyphosphogluconate aldolase / (4S)-4-hydroxy-2-oxoglutarate aldolase: eda (ABRZ00_02200).
  N-Formylderivatives => Formate. 10-Formyltetrahydrofolate + H2O <=> Formate + Tetrahydrofolate (R00944, EC 3.5.1.10). Catalysed by formyltetrahydrofolate deformylase: purU (ABRZ00_08880).
  meso-Tartaric acid <=> 2-Hydroxy-3-oxosuccinate. meso-Tartaric acid + NAD+ <=> 2-Hydroxy-3-oxosuccinate + NADH + H+ (R02545, EC 1.1.1.93). Catalysed by tartrate dehydrogenase/decarboxylase / D-malate dehydrogenase: ABRZ00_04970.
  (R,R)-Tartaric acid <=> 2-Hydroxy-3-oxosuccinate. (R,R)-Tartaric acid + NAD+ <=> 2-Hydroxy-3-oxosuccinate + NADH + H+ (R06180, EC 1.1.1.93). Catalysed by tartrate dehydrogenase/decarboxylase / D-malate dehydrogenase: ABRZ00_04970.

Other genes on the map
  ABRZ00_00715: glyoxylate/hydroxypyruvate reductase

Modules complete in this genome
  Glyoxylate cycle (M00012)
  Glycine cleavage system (M00621)
